EMBL GEMs Lactobacillus farraginis DSM 18382 JCM 14108: genome-scale metabolic model of Lactobacillus farraginis DSM 18382 JCM 14108
Built automatically with CarveMe from the RefSeq genome (Machado et al. 2018, PMID 30192979).

The model has 1020 reactions, 782 metabolites and 435 genes. Metabolites by compartment: cytosol 614, extracellular space 107, periplasm 61.
The model file names no subsystems; reactions are grouped by the subsystem or pathway that their identifiers have in BiGG, VMH, KEGG or MetaCyc, so a group may be only a fragment of its pathway.

Subsystems (reactions, genes):
- Exchange and demand reactions: 108, 0
- Cell Envelope Biosynthesis: 81, 20
- Transport: 67, 54
- Alternate Carbon Metabolism: 66, 40
- Cofactor and Prosthetic Group Biosynthesis: 65, 43
- Nucleotide Salvage Pathway: 65, 31
- Transport, Inner Membrane: 48, 23
- Glycerophospholipid metabolism: 48, 9
- Transport, extracellular: 35, 16
- Membrane Lipid Metabolism: 27, 10
- Transport, Outer Membrane Porin: 26, 0
- Methionine Metabolism: 22, 11
- Purine and Pyrimidine Biosynthesis: 21, 16
- Tyrosine, Tryptophan, and Phenylalanine Metabolism: 19, 21
- Arginine and proline metabolism: 16, 14
- Glycolysis / Gluconeogenesis: 14, 16
- Folate Metabolism: 14, 8
- Amino acids and related molecules: 12, 11
- Threonine and Lysine Metabolism: 12, 11
- Histidine metabolism: 11, 11
- Reactions with no subsystem: 11, 7
- Valine, leucine, and isoleucine metabolism: 10, 5
- Nucleotides and nucleic acids: 9, 7
- Cysteine Metabolism: 9, 8
- Carbohydrates and related molecules: 9, 7
- Glycine and Serine Metabolism: 9, 10
- Membrane Metabolism: 9, 1
- Pyruvate metabolism: 8, 8
- Oxidative Phosphorylation: 7, 6
- Pentose phosphate pathway: 7, 4
- Transport, Outer Membrane: 6, 0
- Citric Acid Cycle: 6, 7
- Butanoate metabolism: 6, 3
- Alanine and Aspartate Metabolism: 6, 7
- Inorganic Ion Transport and Metabolism: 6, 5
- 4 hydroxyphenylacetate catabolism: 5, 1
- NAD Metabolism: 5, 2
- Nucleotide Metabolism: 4, 4
- Nitrogen metabolism: 4, 5
- Methylglyoxal Metabolism: 4, 6
- Anaplerotic Reactions: 4, 5
- TCA cycle: 3, 1
- Purine metabolism: 3, 3
- Glycine, serine and threonine metabolism: 3, 1
- Starch and sucrose metabolism: 3, 3
- Pyrimidine metabolism: 3, 2
- Sterol Biosynthesis: 3, 2
- Glyoxylate Metabolism: 3, 2
- Glycine, serine, alanine, and threonine metabolism: 3, 2
- Sulfur metabolism: 3, 0
- PHAs Metabolism: 2, 0
- Lipids: 2, 0
- Propanoate metabolism: 2, 0
- Glycerolipid metabolism: 2, 2
- Aromatic Compound degradation: 2, 1
- Aromatic Compounds Degradation, Toluene Pathway: 2, 0
- Membrane bioenergetics: 2, 3
- Folate biosynthesis: 2, 2
- Riboflavin metabolism: 2, 2
- Fatty Acid Metabolism: 2, 0
- Galactose metabolism: 2, 1
- Glutamate metabolism: 2, 2
- Glucan Metabolism: 2, 1
- Glutathione metabolism: 2, 1
- Mannitol Metabolism: 2, 1
- Biomass and maintenance functions: 2, 3
- Amino Acid Metabolism: 2, 1
- Xylan Metabolism: 2, 1
- Aromatic Compounds Degradation, B Ketoadipate pathway: 1, 0
- Benzoate degradation: 1, 1
- Urea cycle and metabolism of amino groups: 1, 0
- Pentose and glucuronate interconversions: 1, 1
- Carbohydrate Metabolism: 1, 1
- Pyruvate Met: 1, 1
- Nucleotides: 1, 1
- Purine metabolism (De novo): 1, 2
- Murein Recycling: 1, 1
- Phenylalanine, tyrosine and tryptophan biosynthesis: 1, 2
- ARG transport: 1, 1
- Alternate Carbon and Nitrogen source, Amines and Polyamines Metabolism: 1, 1
- Cellulose Metabolism: 1, 0
- Other Amino Acid Metabolism: 1, 0
- Lysine biosynthesis: 1, 0
- Fatty acid synthesis: 1, 0
- Phosphate and sulfur: 1, 0
- Energy Metabolism: 1, 0
- One carbon pool by folate: 1, 0
- Glyoxylate and dicarboxylate metabolism: 1, 1
- Calvin cycle/Pentose phosphate pathway: 1, 0
- Tyrosine metabolism: 1, 1
- Laminarine Metabolism: 1, 1
- Nicotinate and nicotinamide metabolism: 1, 1
- Nitrite metabolism: 1, 1
- Vitamins and Cofactor Biosynthesis: 1, 1
- Pyridoxine Metabolism: 1, 0
- ATP-driven transport: 1, 0
- Fructose and mannose metabolism: 1, 1
- Cofactor Metabolism: 1, 0
- Alanine, aspartate and glutamate metabolism: 1, 0
- Oxidoreduction of electron transfer metabolites: 1, 0
- Cofactor and Prosthetic Group Metabolism: 1, 2
- Thiamine metabolism: 1, 2
- Tryptophan metabolism: 1, 2
- Aminosugar metabolism: 1, 1

Biomass reaction Biomass reaction: 0.000215957 10-Formyltetrahydrofolate + 0.497466 L-Alanine + 0.000215957 S-Adenosyl-L-methionine + 0.286451 L-Arginine + 0.233442 L-Asparagine + 0.233442 L-Aspartate + 52.4155 ATP + 0.00504062 Calcium + 0.00504062 Chloride + 0.000557809 Coenzyme A + 9.68419e-05 Co2+ + 0.129292 CTP + 0.000686609 Cu2+ + 0.0886878 L-Cysteine + 0.0253397 DATP + 0.0261638 DCTP + 0.0261638 DGTP + 0.0253397 DTTP + 0.000215957 Flavin adenine dinucleotide oxidized + 0.00650293 Fe2+ + 0.00756142 Fe3+ + 0.254849 L-Glutamine + 0.254849 L-Glutamate + 0.59329 Glycine + 0.208303 GTP + 47.0666 H2O + 0.0917461 L-Histidine + 0.281354 L-Isoleucine + 0.189029 Potassium + 0.436303 L-Leucine + 0.332324 L-Lysine + 0.148832 L-Methionine + 0.00840103 Magnesium + 0.000215957 5,10-Methylenetetrahydrofolate + 0.000669178 Mn2+ + 9.68419e-05 Menaquinol 8 + 0.00177318 Nicotinamide adenine dinucleotide + 0.000432883 Nicotinamide adenine dinucleotide phosphate + 0.179414 L-Phenylalanine + 0.214074 L-Proline + 0.000215957 Pyridoxal 5'-phosphate + 0.000215957 Riboflavin + 0.208977 L-Serine + 0.004201 Sulfate + 0.000215957 5,6,7,8-Tetrahydrofolate + 0.000215957 Thiamine diphosphate + 0.245675 L-Threonine + 0.0550478 L-Tryptophan + 0.133541 L-Tyrosine + 0.0968419 Undecaprenyl-diphospho-N-acetylmuramoyl-(N-acetylglucosamine)-L-ala-D-glu-meso-2,6-diaminopimeloyl-D-ala-D-ala + 0.139553 UTP + 0.409798 L-Valine + 0.000330231 Zinc => 52.2462 ADP + 52.2462 H+ + 52.242 Phosphate + 0.749462 Diphosphate